MapMan bin: Enzyme classification > EC_5 isomerases
Species: Beta vulgaris
Database: MapMan bin assignment (PLAZA 5.0)
Identifier: 50.5
Parent bin: Enzyme classification
Child terms with annotated genes: Enzyme classification > EC_5 isomerases > EC_5.2 cis-trans-isomerase (3); Enzyme classification > EC_5 isomerases > EC_5.3 intramolecular oxidoreductase (2); Enzyme classification > EC_5 isomerases > EC_5.4 intramolecular transferase (8)

Enzyme classification > EC_5 isomerases > EC_5.2 cis-trans-isomerase (3):
EL10Ac6g13177, EL10Ac8g18815, EL10As5g23551

Enzyme classification > EC_5 isomerases > EC_5.3 intramolecular oxidoreductase (2):
EL10Ac8g18262, EL10Ac4g09672

Enzyme classification > EC_5 isomerases > EC_5.4 intramolecular transferase (8):
EL10Ac1g01428, EL10Ac1g01422, EL10Ac1g01424, EL10Ac1g00002, EL10Ac5g11603, EL10Ac1g01425, EL10Ac7g17147, EL10Ac6g14164
